MapMan bin: External stimuli response > light
Species: Spirodela polyrhiza
Database: MapMan bin assignment (MapMan store resource 545)
Identifier: 26.1
Parent bin: External stimuli response
Child terms with annotated genes: External stimuli response > light > red/far red light (14); External stimuli response > light > UV-A/blue light (29); External stimuli response > light > UV-B light (5)

External stimuli response > light > red/far red light (14):
- spipo8g0045300
- spipo2g0120200
- spipo6g0002000
- spipo6g0014200
- spipo5g0072200
- spipo2g0079900
- spipo1g0034400
- spipo3g0035000
- spipo22g0038200
- spipo31g0000500
- spipo6g0031800
- spipo12g0052900
- spipo13g0048400
- spipo0g0145800

External stimuli response > light > UV-A/blue light (29):
spipo14g0003100, spipo5g0004900, spipo12g0060800, spipo28g0003900, spipo3g0094800, spipo7g0049300, spipo13g0035600, spipo15g0000900, spipo23g0029400, spipo15g0000800, spipo0g0177000, spipo10g0023000, spipo3g0008100, spipo15g0011900, spipo12g0055500, spipo1g0003600, spipo12g0015100, spipo4g0023100, spipo20g0034700, spipo25g0017500, spipo21g0020500, spipo7g0035300, spipo25g0005800, spipo2g0020800, spipo5g0013700,
spipo19g0034700, spipo0g0003100, spipo0g0138300, spipo18g0034900

External stimuli response > light > UV-B light (5):
- spipo1g0034600
- spipo3g0080800
- spipo21g0004000
- spipo4g0097900
- spipo8g0029700
